Organism: Palleronia pelagia. Proteins placed by automatic annotation (unreviewed entries).

Sub-pathway: 7,8-dihydrofolate from 2-amino-4-hydroxy-6-hydroxymethyl-7,8-dihydropteridine diphosphate and 4-aminobenzoate
Step 1 of 2: dihydropteroate synthase (EC 2.5.1.15). Genes: SAMN04488011_10899 (A0A1H8KR87)
  (7,8-dihydropterin-6-yl)methyl diphosphate + 4-aminobenzoate = 7,8-dihydropteroate + diphosphate [RHEA:19949]
Step 2 of 2: tetrahydrofolate synthase (EC 6.3.2.17); dihydrofolate synthase (EC 6.3.2.12). Genes: SAMN04488011_10328 (A0A1H8EMJ0)
  (6S)-5,6,7,8-tetrahydrofolyl-(gamma-L-Glu)(n) + L-glutamate + ATP = (6S)-5,6,7,8-tetrahydrofolyl-(gamma-L-Glu)(n+1) + ADP + phosphate + H(+) [RHEA:10580]
  7,8-dihydropteroate + L-glutamate + ATP = 7,8-dihydrofolate + ADP + phosphate + H(+) [RHEA:23584]
  10-formyltetrahydrofolyl-(gamma-L-Glu)(n) + L-glutamate + ATP = 10-formyltetrahydrofolyl-(gamma-L-Glu)(n+1) + ADP + phosphate + H(+) [RHEA:51904]
  (6R)-5,10-methylenetetrahydrofolyl-(gamma-L-Glu)(n) + L-glutamate + ATP = (6R)-5,10-methylenetetrahydrofolyl-(gamma-L-Glu)(n+1) + ADP + phosphate + H(+) [RHEA:51912]

Not placed at a step:
Other members. Genes: SAMN04488011_102457 (A0A1H8DUF5)

Pathway: tetrahydrofolate biosynthesis (cofactor biosynthesis) in Palleronia pelagia.
